alpha-Linolenic acid metabolism - Pigmentiphaga aceris
KEGG pathway pacr00592
Organism: Pigmentiphaga aceris (Prokaryotes > Bacteria > Betaproteobacteria > Pigmentiphaga)
Derived from the reference map by orthology, which does not show that the pathway is active here.
Class: Metabolism > Lipid metabolism

Reactions:
- 3-Oxo-OPC8-CoA => OPC6-CoA. OPC6-CoA + Acetyl-CoA <=> CoA + 3-Oxo-OPC8-CoA (R07891, EC 2.3.1.16). Catalysed by acetyl-CoA acyltransferase: FXN63_23475.
- 3-Oxo-OPC6-CoA => OPC4-CoA. OPC4-CoA + Acetyl-CoA <=> CoA + 3-Oxo-OPC6-CoA (R07895, EC 2.3.1.16). Catalysed by acetyl-CoA acyltransferase: FXN63_23475.
- 3-Oxo-OPC4-CoA => (+)-7-Isojasmonic acid CoA. (+)-7-Isojasmonic acid CoA + Acetyl-CoA <=> CoA + 3-Oxo-OPC4-CoA (R07899, EC 2.3.1.16). Catalysed by acetyl-CoA acyltransferase: FXN63_23475.
